Organism: Photorhabdus stackebrandtii. Proteins placed by automatic annotation (unreviewed entries).

Sub-pathway: XMP from xanthine
Step 1 of 1: xanthine phosphoribosyltransferase (EC 2.4.2.22); hypoxanthine phosphoribosyltransferase (EC 2.4.2.8). Genes: gpt (C5470_18965, A0A7X5QPZ1)
  XMP + diphosphate = xanthine + 5-phospho-alpha-D-ribose 1-diphosphate [RHEA:10800]
  IMP + diphosphate = hypoxanthine + 5-phospho-alpha-D-ribose 1-diphosphate [RHEA:17973]
  GMP + diphosphate = guanine + 5-phospho-alpha-D-ribose 1-diphosphate [RHEA:25424]

Pathway: XMP biosynthesis via salvage pathway (purine metabolism) in Photorhabdus stackebrandtii.
